Saccharomyces cerevisiae YJM450
===============================

Carbohydrate-active enzymes of this genome, by CAZy family (locus or protein name [GenBank protein]).
Taxonomy ID: 1294310
Lineage: cellular organisms; Eukaryota; Opisthokonta; Fungi; Dikarya; Ascomycota; saccharomyceta; Saccharomycotina; Saccharomycetes; Saccharomycetales; Saccharomycetaceae; Saccharomyces; Saccharomyces cerevisiae
Glycoside Hydrolases (GH) in 51 proteins; GlycosylTransferases (GT) in 65 proteins; Carbohydrate Esterases (CE) in 2 proteins; Auxiliary Activitys (AA) in 6 proteins; Carbohydrate-Binding Modules (CBM) in 15 proteins

GH5
  H757_YJM450B00154 [AJQ03141.1]
  H757_YJM450I00181 [AJR38639.1]
  H757_YJM450O00344 (Spr1) [AJT76005.1]
  H757_YJM450D00493 (Exg2) [AJU65051.1]
  H757_YJM450L05129 (Exg1) [AJV76670.1]
GH13
  H757_YJM450G00553 (Mal12) [AJR81317.1]
  H757_YJM450G00550 (Ima1) [AJR81315.1]
  H757_YJM450O00005 (Ima2) [AJT75697.1]
GH13+GH133
  H757_YJM450P00443 (Gdb1) [AJW00302.1]
GH15
  H757_YJM450I00075 (Sga1) [AJR38543.1]
GH16
  H757_YJM450G00453 (Crh1) [AJR81225.1]
  H757_YJM450G00401 (Skn1) [AJR81181.1]
GH17
  H757_YJM450G00545 (Bgl2) [AJR81310.1]
  H757_YJM450G00229 (Scw11) [AJR81025.1]
  H757_YJM450G00542 (Scw4) [AJR81307.1]
  H757_YJM450M00463 (Scw10) [AJS66529.1]
GH18
  H757_YJM450D00602 (Cts2) [AJU65151.1]
GH18+CBM19
  H757_YJM450L05116 (Cts1) [AJV76657.1]
GH28
  H757_YJM450J00361 (Pgu1) [AJR62923.1]
GH31
  H757_YJM450B00326 (Rot2) [AJQ03308.1]
GH32
  H757_YJM450I00008 (Suc2) [AJR38481.1]
GH37
  H757_YJM450B00099 (Nth2) [AJQ03091.1]
  H757_YJM450D00238 (Nth1) [AJU64819.1]
GH38
  H757_YJM450G00105 (Ams1) [AJR80913.1]
GH47
  H757_YJM450J00340 (Mns1) [AJR62902.1]
  H757_YJM450H00265 (Mnl1) [AJU28561.1]
  H757_YJM450L00117 (Mnl2) [AJV76466.1]
GH63
  H757_YJM450G00230 (Cwh41) [AJR81026.1]
GH65
  H757_YJM450P00302 (Ath1) [AJW00173.1]
GH72
  H757_YJM450M00366 (Gas3) [AJS66438.1]
  H757_YJM450O00029 (Gas4) [AJT75719.1]
  H757_YJM450O00133 (Gas5) [AJT75812.1]
GH72+CBM43
  H757_YJM450M00465 (Gas1) [AJS66531.1]
  H757_YJM450L05174 (Gas2) [AJV76705.1]
GH76
  H757_YJM450K00177 (Dcw1) [AJS33186.1]
  H757_YJM450M00390 (Dfg5) [AJS66462.1]
GH81
  H757_YJM450N00398 (Dse4) [AJT05554.1]
  H757_YJM450L00197 (Acf2) [AJV76540.1]
GH132
  H757_YJM450I00049 (Sim1) [AJR38520.1]
  H757_YJM450J00096 (Nca3) [AJR62692.1]
  H757_YJM450K00267 (Uth1) [AJS33267.1]
  H757_YJM450N00259 (Sun4) [AJT05434.1]
  H757_YJM450M00398 [AJS66469.1]
GHnc
  H757_YJM450B00177 (Ecm33) [AJQ03163.1]
  H757_YJM450C00024 (Sps22) [AJQ44944.1]
  H757_YJM450M00346 [AJS66419.1]
  H757_YJM450D00293 (Pst1) [AJU64866.1]
GT1
  H757_YJM450B00170 (Alg14) [AJQ03156.1]
  H757_YJM450G00210 (Alg13) [AJR81009.1]
  H757_YJM450L05025 (Atg26) [AJV76572.1]
GT2
  H757_YJM450B00135 (Chs2) [AJQ03124.1]
  H757_YJM450B00120 (Chs3) [AJQ03111.1]
  H757_YJM450N00136 (Chs1) [AJT05317.1]
  H757_YJM450P00442 (Dpm1) [AJW00301.1]
  H757_YJM450P00052 (Alg5) [AJV99932.1]
GT3
  H757_YJM450F00081 (Gsy1) [AJU36344.1]
  H757_YJM450L05089 (Gsy2) [AJV76631.1]
GT4
  H757_YJM450G00193 (Alg2) [AJR80994.1]
  H757_YJM450N00276 (Alg11) [AJT05449.1]
  H757_YJM450P00104 (Spt14) [AJV99982.1]
GT8
  H757_YJM450J00075 (Glg2) [AJR62671.1]
  H757_YJM450O00470 (Gnt1) [AJT76122.1]
GT15
  H757_YJM450B00296 (Ktr4) [AJQ03280.1]
  H757_YJM450B00304 (Ktr3) [AJQ03288.1]
  H757_YJM450I00090 (Ktr7) [AJR38556.1]
  H757_YJM450J00073 (Yur1) [AJR62669.1]
  H757_YJM450K00285 (Ktr2) [AJS33284.1]
  H757_YJM450N00299 (Ktr5) [AJT05467.1]
  H757_YJM450O00266 (Ktr1) [AJT75931.1]
  H757_YJM450D00710 (Kre2) [AJU65255.1]
  H757_YJM450P00225 (Ktr6) [AJW00099.1]
GT20
  H757_YJM450B00224 (Tps1) [AJQ03208.1]
  H757_YJM450M00416 (Tps3) [AJS66485.1]
  H757_YJM450M00034 (Tsl1) [AJS66141.1]
  H757_YJM450D00314 (Tps2) [AJU64885.1]
GT22
  H757_YJM450G00117 (Gpi10) [AJR80925.1]
  H757_YJM450N00113 (Alg9) [AJT05294.1]
  H757_YJM450N00358 (Alg12) [AJT05518.1]
  H757_YJM450O00302 (Smp3) [AJT75965.1]
GT24
  H757_YJM450O00483 (Kre5) [AJT76135.1]
GT32
  H757_YJM450B00258 (Csh1) [AJQ03242.1]
  H757_YJM450J00286 (Hoc1) [AJR62854.1]
  H757_YJM450G00219 (Och1) [AJR81016.1]
  H757_YJM450P00221 (Sur1) [AJW00096.1]
GT33
  H757_YJM450B00210 (Alg1) [AJQ03194.1]
GT34
  H757_YJM450J00032 (Mnn11) [AJR62631.1]
  H757_YJM450D00477 (Mnn10) [AJU65035.1]
GT39
  H757_YJM450A00041 (Pmt2) [AJO93023.1]
  H757_YJM450J00353 (Pmt4) [AJR62915.1]
  H757_YJM450G00463 (Pmt6) [AJR81234.1]
  H757_YJM450O00471 (Pmt3) [AJT76123.1]
  H757_YJM450D00148 (Pmt5) [AJU64738.1]
  H757_YJM450D00147 (Pmt1) [AJU64737.1]
GT48
  H757_YJM450G00289 (Gsc2) [AJR81081.1]
  H757_YJM450M00464 (Fks3) [AJS66530.1]
  H757_YJM450L05173 (Fks1) [AJV76704.1]
GT50
  H757_YJM450J00232 (Gpi14) [AJR62807.1]
GT57
  H757_YJM450O00234 (Alg8) [AJT75901.1]
  H757_YJM450O00167 (Alg6) [AJT75841.1]
GT58
  H757_YJM450B00026 (Alg3) [AJQ03023.1]
GT59
  H757_YJM450G00493 (Die2) [AJR81261.1]
GT62
  H757_YJM450M00017 (Van1) [AJS66127.1]
  H757_YJM450E00039 (Anp1) [AJV35281.1]
  H757_YJM450P00228 (Mnn9) [AJW00102.1]
GT66
  H757_YJM450G00234 (Stt3) [AJR81030.1]
GT71
  H757_YJM450B00112 (Mnn2) [AJQ03103.1]
  H757_YJM450I00158 (Mnt3) [AJR38618.1]
  H757_YJM450J00029 (Mnn5) [AJR62628.1]
  H757_YJM450G00007 (Mnt2) [AJR80821.1]
  H757_YJM450N00391 (Mnt4) [AJT05548.1]
  H757_YJM450E00079 (Mnn1) [AJV35314.1]
GT76
  H757_YJM450B00102 (Gpi18) [AJQ03094.1]
CE4
  H757_YJM450L05137 (Cda1) [AJV76676.1]
  H757_YJM450L05139 (Cda2) [AJV76678.1]
AA1
  H757_YJM450M00200 (Fet3) [AJS66287.1]
  H757_YJM450F00019 (Fet5) [AJU36293.1]
  H757_YJM450D00732 (Gmc1) [AJU65277.1]
AA6
  H757_YJM450B00149 (Rfs1) [AJQ03137.1]
  H757_YJM450C00069 (Ycp4) [AJQ44986.1]
  H757_YJM450D00267 (Pst2) [AJU64846.1]
CBM18+GH16
  H757_YJM450E00035 (Utr2) [AJV35277.1]
  H757_YJM450L05047 (Crr1) [AJV76594.1]
CBM21
  H757_YJM450I00127 (Pig2) [AJR38590.1]
  H757_YJM450O00331 (Gac1) [AJT75993.1]
  H757_YJM450E00143 (Gip2) [AJV35373.1]
  H757_YJM450L05105 (Pig1) [AJV76646.1]
CBM48
  H757_YJM450G00054 (Sip2) [AJR80867.1]
  H757_YJM450N00153 (Mdg1) [AJT05334.1]
  H757_YJM450H00205 (Crp1) [AJU28505.1]
  H757_YJM450E00111 (Gal83) [AJV35343.1]
  H757_YJM450P00093 (Uip4) [AJV99972.1]
CBM48+GH13
  H757_YJM450E00068 (Glc3) [AJV35305.1]